Organism: [Clostridium] methylpentosum DSM 5476. Proteins placed by automatic annotation (unreviewed entries).

Sub-pathway: FMN from riboflavin (ATP route)
Step 1 of 1: riboflavin kinase (EC 2.7.1.26); FAD synthase (EC 2.7.7.2). Genes: ribF (CLOSTMETH_00858, C0EAK1)
  riboflavin + ATP = FMN + ADP + H(+) [RHEA:14357]
  FMN + ATP + H(+) = FAD + diphosphate [RHEA:17237]

Pathway: FMN biosynthesis (cofactor biosynthesis) in [Clostridium] methylpentosum DSM 5476.
